Target: Prom1
Organism: Rattus norvegicus (translated from human by orthology)
Evidence: text mining, prediction, high-throughput screens or automatic expansion of pathway diagrams; not curated as such by hand
Identifier: A0A0G2JWD0

Text-mined or predicted regulation:
- A6HC66 induces transcription of Prom1 [ExTRI, GEREDB; PMID 19738050, 23840432]
- A0A8I5ZY95 induces transcription of Prom1 [ExTRI; PMID 7523384]
- A6JER1 induces transcription of Prom1 [ExTRI; PMID 22945648]
- Epas1 induces transcription of Prom1 [ExTRI; PMID 23840432]
- Hnf1b (Hepatocyte nuclear factor 1-beta) induces transcription of Prom1 [ExTRI; PMID 21703267]
- Peg3 induces transcription of Prom1 [ExTRI; PMID 11292838]
- Smad6 represses transcription of Prom1 [GEREDB; PMID 20196115]
- Smad7 represses transcription of Prom1 [GEREDB; PMID 20196115]
- Transcription factors without a cited paper, each regulates transcription of Prom1: A0A8I5ZMQ8, Egr1, Hnf4a, Mitf, Prdm14, Runx1, Spi1, Tal1, Tfap2c [PAZAR, DoRothEA confidence D]; A6ILF7, A6K0R2, B0BMU5, Elf3, Kmt2a, Meis1, Pgr, Sox10, Sox11 [ReMap, DoRothEA confidence D]; Foxa1 [ARACNe-GTEx, PAZAR, DoRothEA confidence D]; Gata3 [JASPAR, PAZAR, DoRothEA confidence C]